Alpha-ribazole biosynthesis in Thermoactinomyces mirandus

Class: Nucleoside biosynthesis. Proteins placed by automatic annotation (unreviewed entries).

Sub-pathway: alpha-ribazole from 5,6-dimethylbenzimidazole
Step 1 of 2: nicotinate-nucleotide--dimethylbenzimidazole phosphoribosyltransferase (EC 2.4.2.21). Genes: cobT (H2C83_03990, A0A7W1XR37)
  5,6-dimethylbenzimidazole + nicotinate beta-D-ribonucleotide = alpha-ribazole 5'-phosphate + nicotinate + H(+) [RHEA:11196]
